S-adenosylmethioninamine biosynthesis in Ornithinibacillus caprae

Class: Amine and polyamine biosynthesis. Proteins placed by automatic annotation (unreviewed entries).

Sub-pathway: S-adenosylmethioninamine from S-adenosyl-L-methionine
Step 1 of 1: adenosylmethionine decarboxylase (EC 4.1.1.50). Genes: speH (GMD78_03950, A0A6N8FH19), speH (GMD78_19840, A0A6N8FMQ4)
  S-adenosyl-L-methionine + H(+) = S-adenosyl 3-(methylsulfanyl)propylamine + CO2 [RHEA:15981]
